Organism: Rattus norvegicus (translated from human by orthology)
Evidence: text mining, prediction, high-throughput screens or automatic expansion of pathway diagrams; not curated as such by hand

Text-mined or predicted regulation:
- Transcription factors without a cited paper, each regulates transcription of [this gene product]: A6IXY6, Fos, Nfya, Nfyb, Sin3a, Sp1 [ENCODE-proximal]; A6KC47, Egr1, Esr1, Ets1, Foxa1, Gata3, Hnf4a, Prdm14 [PAZAR, DoRothEA confidence D]; Cebpz, Foxm1, Tead2 [ReMap, DoRothEA confidence D]; Irf3 [ENCODE-proximal, ReMap, DoRothEA confidence D]

Target: A0A8I5ZYS5
Identifier: A0A8I5ZYS5